A KEGG organism pathway
Organism: Lysobacter capsici (Prokaryotes > Bacteria > other Gammaproteobacteria > Lysobacter)
Derived from the reference map by orthology, which does not show that the pathway is active here.

Reaction sequence 1:
1) alpha-D-Glucose => alpha-D-Glucose 6-phosphate. ATP + alpha-D-Glucose <=> ADP + alpha-D-Glucose 6-phosphate (R01786, EC 2.7.1.2). Catalysed by glucokinase: LC55x_0187, glk (LC55x_2935), glk (LC55x_4853).
2) alpha-D-Glucose 6-phosphate <=> D-Fructose 6-phosphate (R13199, EC 5.3.1.9). Catalysed by glucose-6-phosphate isomerase: pgi (LC55x_2046).
3) D-Fructose 6-phosphate => D-Fructose 1,6-bisphosphate. ATP + D-Fructose 6-phosphate <=> ADP + D-Fructose 1,6-bisphosphate (R00756, EC 2.7.1.11). Catalysed by ATP-dependent phosphofructokinase / diphosphate-dependent phosphofructokinase: LC55x_0968.
4) D-Fructose 1,6-bisphosphate <=> Glycerone phosphate + D-Glyceraldehyde 3-phosphate (R01068, EC 4.1.2.13). Catalysed by fructose-bisphosphate aldolase, class I: fbab (LC55x_1095).
5) Glycerone phosphate <=> D-Glyceraldehyde 3-phosphate. D-Glyceraldehyde 3-phosphate <=> Glycerone phosphate (R01015, EC 5.3.1.1). Catalysed by triosephosphate isomerase (TIM): tpiA (LC55x_3019).
6) D-Glyceraldehyde 3-phosphate <=> 3-Phospho-D-glyceroyl phosphate. D-Glyceraldehyde 3-phosphate + Orthophosphate + NAD+ <=> 3-Phospho-D-glyceroyl phosphate + NADH + H+ (R01061, EC 1.2.1.12). Catalysed by glyceraldehyde 3-phosphate dehydrogenase (phosphorylating): gap (LC55x_1073).
7) 3-Phospho-D-glyceroyl phosphate <=> 3-Phospho-D-glycerate. ATP + 3-Phospho-D-glycerate <=> ADP + 3-Phospho-D-glyceroyl phosphate (R01512, EC 2.7.2.3). Catalysed by phosphoglycerate kinase: pgk (LC55x_1087).
8) 3-Phospho-D-glycerate <=> 2-Phospho-D-glycerate. 2-Phospho-D-glycerate <=> 3-Phospho-D-glycerate (R01518, EC 5.4.2.12). Catalysed by 2,3-bisphosphoglycerate-independent phosphoglycerate mutase: gpmI (LC55x_0461).
9) 2-Phospho-D-glycerate <=> Phosphoenolpyruvate. 2-Phospho-D-glycerate <=> Phosphoenolpyruvate + H2O (R00658, EC 4.2.1.11). Catalysed by enolase 1/2/3: eno (LC55x_3696).
10) Phosphoenolpyruvate => Pyruvate. ATP + Pyruvate <=> ADP + Phosphoenolpyruvate (R00200, EC 2.7.1.40). Catalysed by pyruvate kinase: pyk (LC55x_1093).

Reaction sequence 2:
1) Oxaloacetate => Phosphoenolpyruvate. GTP + Oxaloacetate <=> GDP + Phosphoenolpyruvate + CO2 (R00431, EC 4.1.1.32). Catalysed by phosphoenolpyruvate carboxykinase (GTP): LC55x_1221. Alternatively: ITP + Oxaloacetate <=> IDP + Phosphoenolpyruvate + CO2 (R00726, EC 4.1.1.32). Catalysed by phosphoenolpyruvate carboxykinase (GTP): LC55x_1221.
2) Phosphoenolpyruvate <=> 2-Phospho-D-glycerate. Reaction R00658 (eno), as in step 9 of reaction sequence 1.
3) 2-Phospho-D-glycerate <=> 3-Phospho-D-glycerate. Reaction R01518 (gpmI), as in step 8 of reaction sequence 1.
4) 3-Phospho-D-glycerate <=> 3-Phospho-D-glyceroyl phosphate. Reaction R01512 (pgk), as in step 7 of reaction sequence 1.
5) 3-Phospho-D-glyceroyl phosphate <=> D-Glyceraldehyde 3-phosphate. Reaction R01061 (gap), as in step 6 of reaction sequence 1.
6) D-Glyceraldehyde 3-phosphate <=> Glycerone phosphate. Reaction R01015 (tpiA), as in step 5 of reaction sequence 1.
7) Glycerone phosphate + D-Glyceraldehyde 3-phosphate <=> D-Fructose 1,6-bisphosphate. Reaction R01068 (fbab), as in step 4 of reaction sequence 1.
8) D-Fructose 1,6-bisphosphate => D-Fructose 6-phosphate. D-Fructose 1,6-bisphosphate + H2O <=> D-Fructose 6-phosphate + Orthophosphate (R00762, EC 3.1.3.11). Catalysed by fructose-1,6-bisphosphatase I: LC55x_0048.

Reaction sequence 3:
1) Pyruvate + Thiamin diphosphate => 2-(alpha-Hydroxyethyl)thiamine diphosphate. Pyruvate + Thiamin diphosphate <=> 2-(alpha-Hydroxyethyl)thiamine diphosphate + CO2 (R00014, EC 1.2.4.1). Catalysed by pyruvate dehydrogenase E1 component: aceE (LC55x_0610).
2) 2-(alpha-Hydroxyethyl)thiamine diphosphate + Enzyme N6-(lipoyl)lysine <=> [Dihydrolipoyllysine-residue acetyltransferase] S-acetyldihydrolipoyllysine + Thiamin diphosphate (R03270, EC 1.2.4.1). Catalysed by pyruvate dehydrogenase E1 component: aceE.
3) [Dihydrolipoyllysine-residue acetyltransferase] S-acetyldihydrolipoyllysine <=> Acetyl-CoA + Enzyme N6-(dihydrolipoyl)lysine. Acetyl-CoA + Enzyme N6-(dihydrolipoyl)lysine <=> CoA + [Dihydrolipoyllysine-residue acetyltransferase] S-acetyldihydrolipoyllysine (R02569, EC 2.3.1.12). Catalysed by pyruvate dehydrogenase E2 component (dihydrolipoyllysine-residue acetyltransferase): aceF (LC55x_0769).
Alternative to steps 1-3: Pyruvate => Acetyl-CoA. Pyruvate + CoA + NAD+ <=> Acetyl-CoA + CO2 + NADH + H+ (R00209, EC 1.2.1.104). Catalysed by pyruvate dehydrogenase E1 component: aceE; dihydrolipoyl dehydrogenase: lpdA (LC55x_0771), lpdA (LC55x_2871); pyruvate dehydrogenase E2 component (dihydrolipoyllysine-residue acetyltransferase): aceF.
4) Enzyme N6-(dihydrolipoyl)lysine <=> Enzyme N6-(lipoyl)lysine. Enzyme N6-(dihydrolipoyl)lysine + NAD+ <=> Enzyme N6-(lipoyl)lysine + NADH + H+ (R07618, EC 1.8.1.4). Catalysed by dihydrolipoyl dehydrogenase: lpdA.

Further reactions:
alpha-D-Glucose <=> beta-D-Glucose (R01602, EC 5.1.3.3). Catalysed by aldose 1-epimerase: LC55x_2848.
beta-D-Glucose => beta-D-Glucose 6-phosphate. ATP + beta-D-Glucose <=> ADP + beta-D-Glucose 6-phosphate (R01600, EC 2.7.1.2). Catalysed by glucokinase: LC55x_0187, glk.
alpha-D-Glucose 6-phosphate <=> beta-D-Glucose 6-phosphate (R02739, EC 5.1.3.15, 5.3.1.9). Catalysed by glucose-6-phosphate 1-epimerase: LC55x_4364; glucose-6-phosphate isomerase: pgi.
alpha-D-Glucose 6-phosphate <=> beta-D-Fructose 6-phosphate (R02740, EC 5.3.1.9). Catalysed by glucose-6-phosphate isomerase: pgi.
D-Fructose 6-phosphate <=> D-Fructose 1,6-bisphosphate. Diphosphate + D-Fructose 6-phosphate <=> Orthophosphate + D-Fructose 1,6-bisphosphate (R00764, EC 2.7.1.90). Catalysed by ATP-dependent phosphofructokinase / diphosphate-dependent phosphofructokinase: LC55x_0968.
Pyruvate <=> Phosphoenolpyruvate. ATP + Pyruvate + H2O <=> AMP + Phosphoenolpyruvate + Orthophosphate (R00199, EC 2.7.9.2). Catalysed by pyruvate, water dikinase: ppsA (LC55x_2366).
Acetate => Acetyl-CoA. ATP + Acetate + CoA <=> AMP + Diphosphate + Acetyl-CoA (R00235, EC 6.2.1.1). Catalysed by acetyl-CoA synthetase: acs (LC55x_5156).
Ethanol <=> Acetaldehyde. Ethanol + NADP+ <=> Acetaldehyde + NADPH + H+ (R00746, EC 1.1.1.2). Catalysed by alcohol dehydrogenase (NADP+): adhC2 (LC55x_0762), LC55x_1510.
Ethanol <=> Acetaldehyde. Ethanol + NAD+ <=> Acetaldehyde + NADH + H+ (R00754, EC 1.1.1.1). Catalysed by S-(hydroxymethyl)glutathione dehydrogenase / alcohol dehydrogenase: LC55x_0547; alcohol dehydrogenase, propanol-preferring: adhT (LC55x_1488).
D-Glucose 1-phosphate <=> alpha-D-Glucose 6-phosphate (R00959, EC 5.4.2.2). Catalysed by phosphoglucomutase: pgm (LC55x_5555); phosphomannomutase / phosphoglucomutase: LC55x_0435.

Compounds on the reference map, across all species:
Pyruvate; Acetyl-CoA; D-Glucose; Acetate; Oxaloacetate; Thiamin diphosphate; Phosphoenolpyruvate; Acetaldehyde; D-Fructose 6-phosphate; D-Glucose 1-phosphate; Glycerone phosphate; D-Glyceraldehyde 3-phosphate; (S)-Lactate; 3-Phospho-D-glycerate; beta-D-Glucose; 3-Phospho-D-glyceroyl phosphate; alpha-D-Glucose; D-Fructose 1,6-bisphosphate; Ethanol; 2-Phospho-D-glycerate; alpha-D-Glucose 6-phosphate; 2,3-Bisphospho-D-glycerate; beta-D-Glucose 6-phosphate; Salicin; 2-(alpha-Hydroxyethyl)thiamine diphosphate; Arbutin; Arbutin 6-phosphate; Salicin 6-phosphate; Enzyme N6-(lipoyl)lysine; Enzyme N6-(dihydrolipoyl)lysine; [Dihydrolipoyllysine-residue acetyltransferase] S-acetyldihydrolipoyllysine

The pathway described above: Glycolysis / Gluconeogenesis - Lysobacter capsici
KEGG pathway lcp00010
Class: Metabolism > Carbohydrate metabolism

Glycolysis is the process of converting glucose into pyruvate and generating small amounts of ATP (energy) and NADH (reducing power). It is a central pathway that produces important precursor metabolites: six-carbon compounds of glucose-6P and fructose-6P and three-carbon compounds of glycerone-P, glyceraldehyde-3P, glycerate-3P, phosphoenolpyruvate, and pyruvate. Acetyl-CoA, another important precursor metabolite, is produced by oxidative decarboxylation of pyruvate. When the enzyme genes of this pathway are examined in completely sequenced genomes, the reaction steps of three-carbon compounds from glycerone-P to pyruvate form a conserved core module, which is found in almost all organisms and which sometimes contains operon structures in bacterial genomes. Gluconeogenesis is a synthesis pathway of glucose from noncarbohydrate precursors. It is essentially a reversal of glycolysis with minor variations of alternative paths.

Modules complete in this genome:
Glycolysis, core module involving three-carbon compounds (M00002)
Gluconeogenesis, oxaloacetate => fructose-6P (M00003)
Glycolysis (Embden-Meyerhof pathway), glucose => pyruvate (M00001)
Pyruvate oxidation, pyruvate => acetyl-CoA (M00307)

Related pathways:
Citrate cycle (TCA cycle); Pentose phosphate pathway; Starch and sucrose metabolism; Pyruvate metabolism; Propanoate metabolism; Carbon fixation by Calvin cycle
